Organism: Mus musculus (translated from human by orthology)

Regulation collected from pathway and interaction resources:
Foxp3 (Forkhead box protein P3) regulates transcription of [this gene product] [HTRIdb; PMID 20554955]
Binding partners, no direction known: Clec4b1 [HuRI, IntAct; PMID 32296183]; Clec4b2 [HuRI, IntAct; PMID 32296183]; Eda [HuRI, IntAct; PMID 25416956, 31515488, 32296183]; Fibcd1 [HuRI, IntAct; PMID 25416956, 32296183]; Klrc1 [HuRI, IntAct; PMID 25416956, 32296183]; Klrc2 [HuRI, IntAct; PMID 25416956, 32296183]; Klrc3 [HuRI, IntAct; PMID 25416956, 32296183]; Ldlrad1 [HuRI, IntAct; PMID 25416956, 31515488, 32296183]; Myd88 [HINT, InnateDB; PMID 22485159]; Smim3 [HuRI, IntAct; PMID 25416956, 32296183]; Stx1a [HuRI, IntAct; PMID 32296183]; Tlr4 [InnateDB, SPIKE; PMID 22485159, 11544529]; Usp7 [InnateDB, Lit-BM-17; PMID 21988832]

Target: Mal
Identifier: O09198
Protein name: Myelin and lymphocyte protein